Glycolysis in Methyloceanibacter caenitepidi Gela4

Genome GCF_000828475.1 (Alphaproteobacteria); 12 of 18 orthologous groups present.

- Glk, Glucokinase (COG0837; EC 2.7.1.2): GL4_RS06650 (WP_045369661.1, 324 aa)
  D-glucose + ATP = D-glucose 6-phosphate + ADP + H(+)
- Pgi, Glucose-6-phosphate isomerase (COG0166; EC 5.3.1.9): GL4_RS06465 (WP_045365796.1, 540 aa)
  alpha-D-glucose 6-phosphate = beta-D-fructose 6-phosphate
- OxdD, Oxalate decarboxylase/archaeal phosphoglucose isomerase (COG2140; EC 5.3.1.9): GL4_RS01405 (WP_082025397.1, 360 aa), GL4_RS05750 (WP_045365513.1, 388 aa)
  alpha-D-glucose 6-phosphate = beta-D-fructose 6-phosphate
- PfkA, 6-phosphofructokinase, ATP- or PPi-dependent (COG0205; EC 2.7.1.11;EC 2.7.1.90): GL4_RS03235 (WP_082025431.1, 416 aa)
  beta-D-fructose 6-phosphate + ATP = beta-D-fructose 1,6-bisphosphate + ADP + H(+); beta-D-fructose 6-phosphate + diphosphate = beta-D-fructose 1,6-bisphosphate + phosphate + H(+)
- RbsK, 6-phosphofructokinase, ribokinase family (COG0524; EC 2.7.1.11): GL4_RS01455 (WP_045363742.1, 332 aa), GL4_RS04400 (WP_045364980.1, 284 aa)
  beta-D-fructose 6-phosphate + ATP = beta-D-fructose 1,6-bisphosphate + ADP + H(+)
- Fba1, Fructose bisphosphate aldolase, class I (COG3588; EC 4.1.2.13): GL4_RS13385 (WP_045368248.1, 341 aa)
  beta-D-fructose 1,6-bisphosphate = D-glyceraldehyde 3-phosphate + dihydroxyacetone phosphate
- TpiA, Triosephosphate isomerase (COG0149; EC 5.3.1.1): GL4_RS10260 (WP_045369930.1, 243 aa)
  D-glyceraldehyde 3-phosphate = dihydroxyacetone phosphate
- GapA, Glyceraldehyde-3-phosphate dehydrogenase (COG0057; EC 1.2.1.12): GL4_RS07960 (WP_045366476.1, 337 aa)
  D-glyceraldehyde 3-phosphate + phosphate + NAD(+) = (2R)-3-phospho-glyceroyl phosphate + NADH + H(+)
- Pgk, 3-phosphoglycerate kinase (COG0126; EC 2.7.2.3): GL4_RS07965 (WP_244462588.1, 418 aa)
  (2R)-3-phosphoglycerate + ATP = (2R)-3-phospho-glyceroyl phosphate + ADP
- GpmA, Phosphoglycerate mutase, BPG-dependent (COG0588; EC 5.4.2.11): GL4_RS00970 (WP_045363560.1, 247 aa), GL4_RS01435 (WP_045363730.1, 217 aa)
  (2R)-2-phosphoglycerate = (2R)-3-phosphoglycerate
- Eno, Enolase (COG0148; EC 4.2.1.11): GL4_RS10330 (WP_045367229.1, 424 aa)
  (2R)-2-phosphoglycerate = phosphoenolpyruvate + H2O
- PykF, Pyruvate kinase (COG0469; EC 2.7.1.40): GL4_RS15005 (WP_045368699.1, 479 aa)
  pyruvate + ATP = phosphoenolpyruvate + ADP + H(+)
Not found in this genome: Hxk (COG5026), Pfk2 (COG4809), Fba (COG0191), FbaB (COG1830), GpmI (COG0696), ApgM (COG3635)
